# Purine metabolism - Roseimaritima multifibrata
KEGG pathway rml00230
Organism: Roseimaritima multifibrata (Prokaryotes > Bacteria > Planctomycetota > Roseimaritima)
Derived from the reference map by orthology, which does not show that the pathway is active here.
Class: Metabolism > Nucleotide metabolism

## De novo purine biosynthesis, PRPP + glutamine => IMP (module M00048, complete in this genome)
(1) 5-Phospho-alpha-D-ribose 1-diphosphate + L-Glutamine => 5-Phosphoribosylamine. 5-Phosphoribosylamine + Diphosphate + L-Glutamate <=> L-Glutamine + 5-Phospho-alpha-D-ribose 1-diphosphate + H2O (R01072, EC 2.4.2.14). Catalysed by amidophosphoribosyltransferase: purF (FF011L_00060).
(2) 5-Phosphoribosylamine => 5'-Phosphoribosylglycinamide. ATP + 5-Phosphoribosylamine + Glycine <=> ADP + Orthophosphate + 5'-Phosphoribosylglycinamide (R04144, EC 6.3.4.13). Catalysed by phosphoribosylamine---glycine ligase: purD (FF011L_49730).
(3) 5'-Phosphoribosylglycinamide => 5'-Phosphoribosyl-N-formylglycinamide. 10-Formyltetrahydrofolate + 5'-Phosphoribosylglycinamide <=> Tetrahydrofolate + 5'-Phosphoribosyl-N-formylglycinamide (R04325, EC 2.1.2.2). Catalysed by phosphoribosylglycinamide formyltransferase 1: purN (FF011L_40080).
(4) 5'-Phosphoribosyl-N-formylglycinamide => 2-(Formamido)-N1-(5'-phosphoribosyl)acetamidine. ATP + 5'-Phosphoribosyl-N-formylglycinamide + L-Glutamine + H2O <=> ADP + Orthophosphate + 2-(Formamido)-N1-(5'-phosphoribosyl)acetamidine + L-Glutamate (R04463, EC 6.3.5.3). Catalysed by phosphoribosylformylglycinamidine synthase subunit PurQ / glutaminase: purQ (FF011L_15420); phosphoribosylformylglycinamidine synthase subunit PurSL: purL (FF011L_41030).
(5) 2-(Formamido)-N1-(5'-phosphoribosyl)acetamidine => Aminoimidazole ribotide. ATP + 2-(Formamido)-N1-(5'-phosphoribosyl)acetamidine <=> ADP + Orthophosphate + Aminoimidazole ribotide (R04208, EC 6.3.3.1). Catalysed by phosphoribosylformylglycinamidine cyclo-ligase: purM (FF011L_31140).
(6) Aminoimidazole ribotide => 5-Carboxyamino-1-(5-phospho-D-ribosyl)imidazole. ATP + Aminoimidazole ribotide + HCO3- <=> ADP + Orthophosphate + 5-Carboxyamino-1-(5-phospho-D-ribosyl)imidazole (R07404, EC 6.3.4.18). Catalysed by 5-(carboxyamino)imidazole ribonucleotide synthase: purK (FF011L_20290).
(7) 5-Carboxyamino-1-(5-phospho-D-ribosyl)imidazole <=> 1-(5-Phospho-D-ribosyl)-5-amino-4-imidazolecarboxylate (R07405, EC 5.4.99.18). Catalysed by 5-(carboxyamino)imidazole ribonucleotide mutase: purE (FF011L_20300).
(8) 1-(5-Phospho-D-ribosyl)-5-amino-4-imidazolecarboxylate <=> 1-(5'-Phosphoribosyl)-5-amino-4-(N-succinocarboxamide)-imidazole. ATP + 1-(5-Phospho-D-ribosyl)-5-amino-4-imidazolecarboxylate + L-Aspartate <=> ADP + Orthophosphate + 1-(5'-Phosphoribosyl)-5-amino-4-(N-succinocarboxamide)-imidazole (R04591, EC 6.3.2.6). Catalysed by phosphoribosylaminoimidazole-succinocarboxamide synthase: purC (FF011L_41970).
(9) 1-(5'-Phosphoribosyl)-5-amino-4-(N-succinocarboxamide)-imidazole <=> 1-(5'-Phosphoribosyl)-5-amino-4-imidazolecarboxamide. 1-(5'-Phosphoribosyl)-5-amino-4-(N-succinocarboxamide)-imidazole <=> Fumarate + 1-(5'-Phosphoribosyl)-5-amino-4-imidazolecarboxamide (R04559, EC 4.3.2.2). Catalysed by adenylosuccinate lyase: purB (FF011L_16760).
(10) 1-(5'-Phosphoribosyl)-5-amino-4-imidazolecarboxamide => 1-(5'-Phosphoribosyl)-5-formamido-4-imidazolecarboxamide. 10-Formyltetrahydrofolate + 1-(5'-Phosphoribosyl)-5-amino-4-imidazolecarboxamide <=> Tetrahydrofolate + 1-(5'-Phosphoribosyl)-5-formamido-4-imidazolecarboxamide (R04560, EC 2.1.2.3). Catalysed by phosphoribosylaminoimidazolecarboxamide formyltransferase / IMP cyclohydrolase: purH (FF011L_09470).
(11) 1-(5'-Phosphoribosyl)-5-formamido-4-imidazolecarboxamide <=> IMP. IMP + H2O <=> 1-(5'-Phosphoribosyl)-5-formamido-4-imidazolecarboxamide (R01127, EC 3.5.4.10). Catalysed by phosphoribosylaminoimidazolecarboxamide formyltransferase / IMP cyclohydrolase: purH.

## Guanine ribonucleotide biosynthesis, IMP => GDP,GTP (module M00050, complete in this genome)
(1) IMP => Xanthosine 5'-phosphate. IMP + NAD+ + H2O <=> Xanthosine 5'-phosphate + NADH + H+ (R01130, EC 1.1.1.205). Catalysed by IMP dehydrogenase: guaB_1 (FF011L_24620).
(2) Xanthosine 5'-phosphate => GMP. ATP + Xanthosine 5'-phosphate + Ammonia <=> AMP + Diphosphate + GMP (R01230, EC 6.3.5.2). Catalysed by GMP synthase (glutamine-hydrolysing): guaA (FF011L_13180). Alternatively: ATP + Xanthosine 5'-phosphate + L-Glutamine + H2O <=> AMP + Diphosphate + GMP + L-Glutamate (R01231, EC 6.3.5.2). Catalysed by GMP synthase (glutamine-hydrolysing): guaA.
(3) GMP <=> GDP. ATP + GMP <=> ADP + GDP (R00332, EC 2.7.4.8). Catalysed by guanylate kinase: gmk (FF011L_39820).
(4) GDP <=> GTP. ATP + GDP <=> ADP + GTP (R00330, EC 2.7.4.6). Catalysed by nucleoside-diphosphate kinase: ndk (FF011L_24330).

## Adenine ribonucleotide biosynthesis, IMP => ADP,ATP (module M00049, complete in this genome)
(1) IMP => N6-(1,2-Dicarboxyethyl)-AMP. GTP + IMP + L-Aspartate <=> GDP + Orthophosphate + N6-(1,2-Dicarboxyethyl)-AMP (R01135, EC 6.3.4.4). Catalysed by adenylosuccinate synthase: purA (FF011L_42780).
(2) N6-(1,2-Dicarboxyethyl)-AMP => AMP. N6-(1,2-Dicarboxyethyl)-AMP <=> Fumarate + AMP (R01083, EC 4.3.2.2). Catalysed by adenylosuccinate lyase: purB.
(3) AMP <=> ADP. ATP + AMP <=> 2 ADP (R00127, EC 2.7.4.3). Catalysed by adenylate kinase: adk_3 (FF011L_43480), adk_1 (FF011L_16930), adk_2 (FF011L_33100).
(4) ADP <=> ATP. ATP + NDP <=> ADP + Nucleoside triphosphate (R00331, EC 2.7.4.6). Catalysed by nucleoside-diphosphate kinase: ndk.

## Deoxyribonucleotide biosynthesis, ADP/GDP/CDP/UDP => dATP/dGTP/dCTP/dUTP (module M00053, partly present)
(1) ADP => dADP. dADP + Thioredoxin disulfide + H2O <=> Thioredoxin + ADP (R02017, EC 1.17.4.1). Catalysed by ribonucleoside-diphosphate reductase alpha chain: nrdJ (FF011L_19090).
(2) dADP <=> dATP. ATP + dADP <=> ADP + dATP (R01137, EC 2.7.4.6). Catalysed by nucleoside-diphosphate kinase: ndk.
(3) New starting compound: GDP => dGDP. dGDP + Thioredoxin disulfide + H2O <=> GDP + Thioredoxin (R02019, EC 1.17.4.1). Catalysed by ribonucleoside-diphosphate reductase alpha chain: nrdJ.
(4) dGDP <=> dGTP. ATP + dGDP <=> ADP + dGTP (R01857, EC 2.7.4.6). Catalysed by nucleoside-diphosphate kinase: ndk.
(5) New starting compound: CDP => dCDP. dCDP + Thioredoxin disulfide + H2O <=> Thioredoxin + CDP (R02024, EC 1.17.4.1). Catalysed by ribonucleoside-diphosphate reductase alpha chain: nrdJ.
(6) dCDP => dCTP. ATP + dCDP <=> ADP + dCTP (R02326, EC 2.7.4.6). Catalysed by nucleoside-diphosphate kinase: ndk.
(7) New starting compound: UDP => dUDP. dUDP + Thioredoxin disulfide + H2O <=> Thioredoxin + UDP (R02018, EC 1.17.4.1). Catalysed by ribonucleoside-diphosphate reductase alpha chain: nrdJ.
(8) dUDP => dUTP. ATP + dUDP <=> ADP + dUTP (R02331, EC 2.7.4.6). Catalysed by nucleoside-diphosphate kinase: ndk.

## Guanine ribonucleotide degradation, GMP => Urate (module M00959, partly present)
(1) GMP => Guanosine. GMP + H2O <=> Guanosine + Orthophosphate (R01227, EC 3.1.3.5). Catalysed by 5'/3'-nucleotidase: surE_2 (FF011L_40570), surE_1 (FF011L_09730).
(2) Guanosine <=> Guanine. Guanosine + Orthophosphate <=> Guanine + alpha-D-Ribose 1-phosphate (R02147, EC 2.4.2.1). Catalysed by purine-nucleoside phosphorylase: punA_2 (FF011L_52900), punA_1 (FF011L_09500).
(3) Guanine => Xanthine. Reaction R01676. No gene is listed for this step.
(4) Xanthine => Urate. Reaction R02103 or R02107. No gene is listed for this step.

## Further reactions
  IMP => Inosine. IMP + H2O <=> Inosine + Orthophosphate (R01126, EC 3.1.3.5). Catalysed by 5'/3'-nucleotidase: surE_2, surE_1.
  AMP => Adenosine. AMP + H2O <=> Adenosine + Orthophosphate (R00183, EC 3.1.3.5). Catalysed by 5'/3'-nucleotidase: surE_2, surE_1.
  Inosine <=> Hypoxanthine. Inosine + Orthophosphate <=> Hypoxanthine + alpha-D-Ribose 1-phosphate (R01863, EC 2.4.2.1). Catalysed by purine-nucleoside phosphorylase: punA_2, punA_1.
  D-Ribose 5-phosphate => 5-Phospho-alpha-D-ribose 1-diphosphate. ATP + D-Ribose 5-phosphate <=> AMP + 5-Phospho-alpha-D-ribose 1-diphosphate (R01049, EC 2.7.6.1). Catalysed by ribose-phosphate pyrophosphokinase: prs (FF011L_03870).
  1-(5'-Phosphoribosyl)-5-amino-4-imidazolecarboxamide <=> 5-Amino-4-imidazolecarboxyamide. 1-(5'-Phosphoribosyl)-5-amino-4-imidazolecarboxamide + Diphosphate <=> 5-Amino-4-imidazolecarboxyamide + 5-Phospho-alpha-D-ribose 1-diphosphate (R04378, EC 2.4.2.7). Catalysed by adenine phosphoribosyltransferase: apt (FF011L_22150).
  AMP => Adenine. AMP + H2O <=> Adenine + D-Ribose 5-phosphate (R00182, EC 3.2.2.4). Catalysed by AMP nucleosidase: amn (FF011L_01830).
  Hypoxanthine => IMP. IMP + Diphosphate <=> Hypoxanthine + 5-Phospho-alpha-D-ribose 1-diphosphate (R01132, EC 2.4.2.8). Catalysed by hypoxanthine phosphoribosyltransferase: hpt (FF011L_09760).
  Adenine <=> Deoxyadenosine. Deoxyadenosine + Orthophosphate <=> Adenine + 2-Deoxy-D-ribose 1-phosphate (R02557, EC 2.4.2.1). Catalysed by purine-nucleoside phosphorylase: punA_2, punA_1.
  dAMP <=> dADP. ATP + dAMP <=> ADP + dADP (R01547, EC 2.7.4.3). Catalysed by adenylate kinase: adk_3, adk_1, adk_2.
  dAMP <=> Deoxyadenosine. dAMP + H2O <=> Deoxyadenosine + Orthophosphate (R02088, EC 3.1.3.5). Catalysed by 5'/3'-nucleotidase: surE_2, surE_1.
  Deoxyinosine <=> Hypoxanthine. Deoxyinosine + Orthophosphate <=> Hypoxanthine + 2-Deoxy-D-ribose 1-phosphate (R02748, EC 2.4.2.1). Catalysed by purine-nucleoside phosphorylase: punA_2, punA_1.
  AMP <=> Adenine. AMP + Diphosphate <=> Adenine + 5-Phospho-alpha-D-ribose 1-diphosphate (R00190, EC 2.4.2.7). Catalysed by adenine phosphoribosyltransferase: apt.
  Adenosine <=> Adenine. Adenosine + Orthophosphate <=> Adenine + alpha-D-Ribose 1-phosphate (R01561, EC 2.4.2.1). Catalysed by purine-nucleoside phosphorylase: punA_2, punA_1.
  Xanthine => Xanthosine 5'-phosphate. Xanthosine 5'-phosphate + Diphosphate <=> Xanthine + 5-Phospho-alpha-D-ribose 1-diphosphate (R02142, EC 2.4.2.8). Catalysed by hypoxanthine phosphoribosyltransferase: hpt.
  Xanthosine 5'-phosphate => Xanthosine. Xanthosine 5'-phosphate + H2O <=> Xanthosine + Orthophosphate (R02719, EC 3.1.3.5). Catalysed by 5'/3'-nucleotidase: surE_2, surE_1.
  Xanthosine <=> Xanthine. Xanthosine + Orthophosphate <=> Xanthine + alpha-D-Ribose 1-phosphate (R02297, EC 2.4.2.1). Catalysed by purine-nucleoside phosphorylase: punA_2, punA_1.
  Allantoate => (S)-Ureidoglycine. Allantoate + H2O <=> (S)-Ureidoglycine + Ammonia + CO2 (R02423, EC 3.5.3.9). Catalysed by allantoate deiminase: amaB (FF011L_19200).
  ATP => 3',5'-Cyclic AMP. ATP <=> 3',5'-Cyclic AMP + Diphosphate (R00089, EC 4.6.1.1). Catalysed by adenylate cyclase: cyaA_1 (FF011L_06510), cyaA_2 (FF011L_25200); adenylate cyclase, class 2: FF011L_00470.
  3',5'-Cyclic AMP => AMP. 3',5'-Cyclic AMP + H2O <=> AMP (R00191, EC 3.1.4.53). Catalysed by 3',5'-cyclic-AMP phosphodiesterase: cpdA_3 (FF011L_53130), cpdA_1 (FF011L_33210).
  Guanine => GMP. GMP + Diphosphate <=> Guanine + 5-Phospho-alpha-D-ribose 1-diphosphate (R01229, EC 2.4.2.8). Catalysed by hypoxanthine phosphoribosyltransferase: hpt.
  dGTP => dGMP. dGTP + H2O <=> dGMP + Diphosphate (R01855, EC 3.6.1.-). Catalysed by XTP/dITP diphosphohydrolase: FF011L_17450.
  dGMP <=> Deoxyguanosine. dGMP + H2O <=> Deoxyguanosine + Orthophosphate (R01968, EC 3.1.3.5). Catalysed by 5'/3'-nucleotidase: surE_2, surE_1.
  dGMP <=> dGDP. ATP + dGMP <=> ADP + dGDP (R02090, EC 2.7.4.8). Catalysed by guanylate kinase: gmk.
  N6-Succino-2-amino-2'-deoxyadenylate => dZMP. N6-Succino-2-amino-2'-deoxyadenylate <=> dZMP + Fumarate (R12851, EC 4.3.2.2). Catalysed by adenylosuccinate lyase: purB.
  dZMP => dZDP. dZMP + ATP <=> dZDP + ADP (R12852, EC 2.7.4.8). Catalysed by guanylate kinase: gmk.
  dZDP => dZTP. dZDP + ATP <=> dZTP + ADP (R12853, EC 2.7.4.6). Catalysed by nucleoside-diphosphate kinase: ndk.
  Deoxyguanosine <=> Guanine. Deoxyguanosine + Orthophosphate <=> Guanine + 2-Deoxy-D-ribose 1-phosphate (R01969, EC 2.4.2.1). Catalysed by purine-nucleoside phosphorylase: punA_2, punA_1.
  dGTP => Deoxyguanosine. dGTP + H2O <=> Deoxyguanosine + Triphosphate (R01856, EC 3.1.5.1). Catalysed by dGTPase: dgt_2 (FF011L_46070), dgt_1 (FF011L_14510).
  Guanosine 3'-diphosphate 5'-triphosphate <=> Guanosine 3',5'-bis(diphosphate). Guanosine 3'-diphosphate 5'-triphosphate + H2O <=> Guanosine 3',5'-bis(diphosphate) + Orthophosphate (R03409, EC 3.6.1.11, 3.6.1.40). Catalysed by exopolyphosphatase / guanosine-5'-triphosphate,3'-diphosphate pyrophosphatase: ppx (FF011L_50730).
  GTP => 3',5'-Cyclic GMP. GTP <=> 3',5'-Cyclic GMP + Diphosphate (R00434, EC 4.6.1.1). Catalysed by adenylate cyclase: cyaA_1, cyaA_2; adenylate cyclase, class 2: FF011L_00470.
  IDP <=> ITP. ATP + IDP <=> ADP + ITP (R00722, EC 2.7.4.6). Catalysed by nucleoside-diphosphate kinase: ndk.
  ITP => IMP. ITP + H2O <=> IMP + Diphosphate (R00720, EC 3.6.1.66). Catalysed by XTP/dITP diphosphohydrolase: FF011L_17450.
  ADP-ribose => D-Ribose 5-phosphate. ADP-ribose + H2O <=> AMP + D-Ribose 5-phosphate (R01054, EC 3.6.1.13, 3.6.1.-). Catalysed by ADP-ribose diphosphatase: nudF (FF011L_07350).
  alpha-D-Ribose 1-phosphate <=> D-Ribose 5-phosphate (R01057, EC 5.4.2.2). Catalysed by phosphoglucomutase: pgm (FF011L_48320).
  XTP => Xanthosine 5'-phosphate. XTP + H2O <=> Xanthosine 5'-phosphate + Diphosphate (R02720, EC 3.6.1.66). Catalysed by XTP/dITP diphosphohydrolase: FF011L_17450.
  dIDP <=> dITP. ATP + dIDP <=> ADP + dITP (R03530, EC 2.7.4.6). Catalysed by nucleoside-diphosphate kinase: ndk.
  dITP => 2'-Deoxyinosine 5'-phosphate. dITP + H2O <=> 2'-Deoxyinosine 5'-phosphate + Diphosphate (R03531, EC 3.6.1.66). Catalysed by XTP/dITP diphosphohydrolase: FF011L_17450.
  2',3'-Cyclic AMP => 3'-AMP. 2',3'-Cyclic AMP + H2O <=> 3'-AMP (R03537, EC 3.1.4.16). Catalysed by 2',3'-cyclic-nucleotide 2'-phosphodiesterase: FF011L_54060.
  3'-AMP => Adenosine. 3'-AMP + H2O <=> Adenosine + Orthophosphate (R01562, EC 3.1.3.6). Catalysed by 5'/3'-nucleotidase: surE_2, surE_1.
  2',3'-Cyclic GMP => Guanosine 3'-phosphate. 2',3'-Cyclic GMP + H2O <=> Guanosine 3'-phosphate (R05135, EC 3.1.4.16). Catalysed by 2',3'-cyclic-nucleotide 2'-phosphodiesterase: FF011L_54060.
  Guanosine 3'-phosphate => Guanosine. Guanosine 3'-phosphate + H2O <=> Guanosine + Orthophosphate (R02148, EC 3.1.3.6). Catalysed by 5'/3'-nucleotidase: surE_2, surE_1.
  Sulfate => Adenylyl sulfate. ATP + Sulfate <=> Diphosphate + Adenylyl sulfate (R00529, EC 2.7.7.4). Catalysed by bifunctional enzyme CysN/CysC: cysNC_1 (FF011L_02480), cysNC_2 (FF011L_18770); sulfate adenylyltransferase subunit 2: cysD_1 (FF011L_02490), cysD_2 (FF011L_18780).
  Adenylyl sulfate => 3'-Phosphoadenylyl sulfate. ATP + Adenylyl sulfate <=> ADP + 3'-Phosphoadenylyl sulfate (R00509, EC 2.7.1.25). Catalysed by adenylylsulfate kinase: cysC (FF011L_35740); bifunctional enzyme CysN/CysC: cysNC_1, cysNC_2.

## Modules complete in this genome
  De novo purine biosynthesis, PRPP + glutamine => IMP (M00048)
  Adenine ribonucleotide biosynthesis, IMP => ADP,ATP (M00049)
  Guanine ribonucleotide biosynthesis, IMP => GDP,GTP (M00050)
  PRPP biosynthesis, ribose-5P => PRPP (M00005)
